Protein homeostasis > proteolysis > serine-type peptidase activities > S28-class serine carboxypeptidase
Marchantia polymorpha, MapMan bin assignment (PLAZA 5.0)

Identifier: 19.4.2.7
Parent bin: Protein homeostasis > proteolysis > serine-type peptidase activities

Genes assigned to this bin (4):
Mapoly0040s0090, Mapoly0087s0023, Mapoly0120s0058, Mapoly0888s0001
